L-leucine degradation I

Organism: Zea mays CML52
Source: MaizeGDB_E2P2_CML52 E2P2 pathway table (computationally predicted pathway/genome database)

Identifier: LEU-DEG2-PWY
Pathway class: L-leucine Degradation
Evidence in the reference record: computational

Summary (from the reference record of this pathway):
In plants the branched-chain amino acids, leucine, isoleucine and valine, can be broken down. The end products of the catabolic pathways, acetyl-CoA, propionyl-CoA and acetoacetate, enter the TCA cycle to generate energy. The branched-chain amino acids promote their own degradations, but only during seed germination, senescence, or under sugar starvation. It suggests the degradation pathways provide alternative carbon sources for the plant during severe conditions. In addition, the branched-chain amino acids and their derived alpha-keto acids are cytotoxic. Thus the degradation pathways may be an important detoxification mechanism to prevent their build-up. Degradation of the three branched-chain amino acids shares the same enzymes for the initial steps. All the Arabidopsis enzymes for leucine degradation have been detected in mitochondria [PMID 14764908], suggesting a mitochondrial location of the pathway. A few later step enzymes for isoleucine and valine degradation were not detected in this organelle. Rather, they were found in peroxisomes. It is possible that the degradation of isoleucine and valine spans mitochondria and peroxisomes in Arabidopsis [PMID 14764908]. In some other plants including mung bean and sunflower, isolated peroxisomes can convert labeled branched-chain amino acids to propionyl- and acetyl-CoAs. It indicates peroxisomes could be the sole location of branched-chain amino acid degradation pathways in certain species [PMID 16666252, 16667190].

Reactions in order:
1. L-leucine + 2-oxoglutarate <=> L-glutamate + 4-methyl-2-oxopentanoate (EC 2.6.1.6, 2.6.1.42; BRANCHED-CHAINAMINOTRANSFERLEU-RXN)
   no enzyme is linked to this step in the database
2. 4-methyl-2-oxopentanoate + coenzyme A + NAD+ => isovaleryl-CoA + CO2 + NADH (EC 1.2.1.25; 2KETO-4METHYL-PENTANOATE-DEHYDROG-RXN)
   no enzyme is linked to this step in the database
3. isovaleryl-CoA + an oxidized electron-transfer flavoprotein + H+ => 3-methylcrotonyl-CoA + a reduced electron-transfer flavoprotein (EC 1.3.8.4; RXN0-2301)
   enzyme: isovaleryl-CoA dehydrogenase, encoded by Zm00019ab023260, Zm00019ab255200, Zm00019ab342850
4. 3-methylcrotonyl-CoA + hydrogen carbonate + ATP => 3-methylglutaconyl-CoA + ADP + phosphate + H+ (EC 6.4.1.4; METHYLCROTONYL-COA-CARBOXYLASE-RXN)
   enzyme: methylcrotonoyl-CoA carboxylase, encoded by Zm00019ab031120, Zm00019ab116410, Zm00019ab169070
5. H2O + 3-methylglutaconyl-CoA => (S)-3-hydroxy-3-methylglutaryl-CoA (EC 4.2.1.18; METHYLGLUTACONYL-COA-HYDRATASE-RXN)
   enzyme: methylglutaconyl-CoA hydratase, encoded by Zm00019ab096790, Zm00019ab235390, Zm00019ab235400
6. (S)-3-hydroxy-3-methylglutaryl-CoA => acetoacetate + acetyl-CoA (EC 4.1.3.4; HYDROXYMETHYLGLUTARYL-COA-LYASE-RXN)
   enzyme: hydroxymethylglutaryl-CoA lyase, encoded by Zm00019ab186220, Zm00019ab320880

Genes (11): Zm00019ab023260, Zm00019ab255200, Zm00019ab342850, Zm00019ab031120, Zm00019ab116410, Zm00019ab169070, Zm00019ab096790, Zm00019ab235390, Zm00019ab235400, Zm00019ab186220, Zm00019ab320880
